Organism: Oryza sativa Japonica Group
Source: MapMan bin assignment (MapMan store resource 541)

Genes assigned to this bin (1):
- LOC4330225 (probable lipid phosphate phosphatase beta)

MapMan bin: Lipid metabolism > glycerolipid metabolism > diacylglycerol biosynthesis > phosphatidate phosphatase (LPP-beta)
Identifier: 5.2.2.2
Parent bin: Lipid metabolism > glycerolipid metabolism > diacylglycerol biosynthesis
